Organism: Glycine max
Source: MapMan bin assignment (PLAZA 5.0)

Genes assigned to this bin (1):
- LOC100787334 (molybdenum cofactor sulfurase)

MapMan bin: Coenzyme metabolism > molybdenum cofactor biosynthesis > modification > molybdopterin sulfurase (ABA3)
Identifier: 7.1.4.1
Parent bin: Coenzyme metabolism > molybdenum cofactor biosynthesis > modification
